A KEGG organism pathway
Organism: Legionella spiritensis (Prokaryotes > Bacteria > other Gammaproteobacteria > Legionella)
Derived from the reference map by orthology, which does not show that the pathway is active here.

## Reactions
  Propenoyl-CoA <=> 3-Hydroxypropionyl-CoA. 3-Hydroxypropionyl-CoA <=> Propenoyl-CoA + H2O (R03045, EC 4.2.1.17). Catalysed by 3-hydroxyacyl-CoA dehydrogenase / enoyl-CoA hydratase / 3-hydroxybutyryl-CoA epimerase: yfcX (NCTC12082_00375).
  3-Oxopropanoate => Acetyl-CoA. 3-Oxopropanoate + CoA + NAD+ <=> Acetyl-CoA + CO2 + NADH + H+ (R00705, EC 1.2.1.18, 1.2.1.27). Catalysed by malonate-semialdehyde dehydrogenase (acetylating) / methylmalonate-semialdehyde dehydrogenase: mmsA (NCTC12082_02181).
  3-Oxopropanoate => Acetyl-CoA. 3-Oxopropanoate + CoA + NADP+ <=> Acetyl-CoA + CO2 + NADPH + H+ (R00706, EC 1.2.1.18). Catalysed by malonate-semialdehyde dehydrogenase (acetylating) / methylmalonate-semialdehyde dehydrogenase: mmsA.
  beta-Alanine => Pantothenate. ATP + (R)-Pantoate + beta-Alanine <=> AMP + Diphosphate + Pantothenate (R02473, EC 6.3.2.1). Catalysed by pantoate--beta-alanine ligase: panC (NCTC12082_01812).
  L-Aspartate => beta-Alanine. L-Aspartate <=> beta-Alanine + CO2 (R00489, EC 4.1.1.11, 4.1.1.15). Catalysed by aspartate 1-decarboxylase: panD (NCTC12082_00850); glutamate decarboxylase: gadB (NCTC12082_01344).
  3-Aminopropanal => beta-Alanine. 3-Aminopropanal + NAD+ + H2O <=> beta-Alanine + NADH + H+ (R00904, EC 1.2.1.3). Catalysed by aldehyde dehydrogenase (NAD+): puuC (NCTC12082_00629).
  4-Aminobutyraldehyde => 4-Aminobutanoate. 4-Aminobutyraldehyde + NAD+ + H2O <=> 4-Aminobutanoate + NADH + H+ (R02549, EC 1.2.1.3). Catalysed by aldehyde dehydrogenase (NAD+): puuC.

## Compounds on the reference map, across all species
Acetyl-CoA; L-Aspartate; Malonyl-CoA; beta-Alanine; Propanoyl-CoA; Uracil; L-Histidine; 3-Oxopropanoate; Spermidine; 4-Aminobutanoate; Malonate; Carnosine; 5,6-Dihydrouracil; 4-Aminobutyraldehyde; Spermine; Propynoate; Pantothenate; Propenoyl-CoA; 1,3-Diaminopropane; 3-Hydroxypropanoate; N-Acetyl-beta-alanine; beta-Alanyl-N(pi)-methyl-L-histidine; beta-Alanyl-CoA; 3-Ureidopropionate; D-4'-Phosphopantothenate; Quinolinate; beta-Alanyl-L-arginine; beta-Alanyl-L-lysine; 3-Aminopropanal; 3-Hydroxypropionyl-CoA; beta-Nitropropanoate; 3-Aminopropiononitrile

The pathway described above: beta-Alanine metabolism - Legionella spiritensis
KEGG pathway lss00410
Class: Metabolism > Metabolism of other amino acids

## Related pathways
  Fatty acid biosynthesis; Pyrimidine metabolism; Alanine, aspartate and glutamate metabolism; Arginine and proline metabolism; Cyanoamino acid metabolism; Propanoate metabolism; Pantothenate and CoA biosynthesis
